# Sphingolipid metabolism - Ornithinimicrobium avium
KEGG pathway orn00600
Organism: Ornithinimicrobium avium (Prokaryotes > Bacteria > Actinomycetota > Ornithinimicrobium)
The steps and any description are KEGG's general ones. This genome's genes are matched to them by orthology.
Only part of this genome's gene assignments is listed here.
Class: Metabolism > Lipid metabolism

Reactions
Sphingosine 1-phosphate => Ethanolamine phosphate. Sphingosine 1-phosphate <=> Ethanolamine phosphate + Hexadecenal (R06516, EC 4.1.2.27). Catalysed by sphinganine-1-phosphate aldolase: DV701_10390.
Sphinganine 1-phosphate => Ethanolamine phosphate. Sphinganine 1-phosphate <=> Ethanolamine phosphate + Hexadecanal (R02464, EC 4.1.2.27). Catalysed by sphinganine-1-phosphate aldolase: DV701_10390.
Digalactosylceramide => Galactosylceramide. Digalactosylceramide + H2O <=> Galactosylceramide + D-Galactose (R04019, EC 3.2.1.22). Catalysed by alpha-galactosidase: DV701_15010.
GM4 => Galactosylceramide. Galactosylceramide + N-Acetylneuraminate <=> GM4 + H2O (R04018, EC 3.2.1.18). Catalysed by sialidase-1: DV701_06145.
alpha-D-Galactosyl-(1->4)-beta-D-galactosyl-(1->4)-beta-D-glucosyl-(1<->1)-ceramide => Lactosylceramide. alpha-D-Galactosyl-(1->4)-beta-D-galactosyl-(1->4)-beta-D-glucosyl-(1<->1)-ceramide + H2O <=> D-Galactose + Lactosylceramide (R03618, EC 3.2.1.22). Catalysed by alpha-galactosidase: DV701_15010.
GM3 => Lactosylceramide. Lactosylceramide + N-Acetylneuraminate <=> GM3 + H2O (R03491, EC 3.2.1.18). Catalysed by sialidase-1: DV701_06145.
